Organism: Musa acuminata
Source: MapMan bin assignment (PLAZA 5.0)

Component ND3/NQO7 (1):
mito5_g00030

Component ND6/NQO10 (1):
mito3_g00140

MapMan bin: Cellular respiration > oxidative phosphorylation > NADH dehydrogenase complex > module P (proton translocation)
Identifier: 2.4.1.3
Parent bin: Cellular respiration > oxidative phosphorylation > NADH dehydrogenase complex
Child terms with annotated genes: Cellular respiration > oxidative phosphorylation > NADH dehydrogenase complex > module P (proton translocation) > component ND3/NQO7 (1); Cellular respiration > oxidative phosphorylation > NADH dehydrogenase complex > module P (proton translocation) > component ND6/NQO10 (1)
